Lipoprotein biosynthesis (signal peptide cleavage) in Aminipila butyrica

Class: Protein modification. Proteins placed by automatic annotation (unreviewed entries).

Other members. Genes: lspA (Ami103574_06620, A0A858BTX8)
